Enzyme classification > EC_1 oxidoreductases (part 2 of 2)
Triticum aestivum, MapMan bin assignment (PLAZA 5.0)

Identifier: 50.1
Parent bin: Enzyme classification
Child terms with annotated genes: Enzyme classification > EC_1 oxidoreductases > EC_1.1 oxidoreductase acting on CH-OH group of donor (335); Enzyme classification > EC_1 oxidoreductases > EC_1.10 oxidoreductase acting on diphenol or related substance as donor (123); Enzyme classification > EC_1 oxidoreductases > EC_1.13 oxidoreductase acting on single donor with incorporation of molecular oxygen (oxygenase) (37); Enzyme classification > EC_1 oxidoreductases > EC_1.14 oxidoreductase acting on paired donor with incorporation or reduction of molecular oxygen (1513); Enzyme classification > EC_1 oxidoreductases > EC_1.17 oxidoreductase acting on CH or CH2 group (8); Enzyme classification > EC_1 oxidoreductases > EC_1.18 oxidoreductase acting on iron-sulfur protein as donor (6); Enzyme classification > EC_1 oxidoreductases > EC_1.2 oxidoreductase acting on aldehyde or oxo group of donor (17); Enzyme classification > EC_1 oxidoreductases > EC_1.3 oxidoreductase acting on CH-CH group of donor (133); Enzyme classification > EC_1 oxidoreductases > EC_1.4 oxidoreductase acting on CH-NH2 group of donor (9); Enzyme classification > EC_1 oxidoreductases > EC_1.6 oxidoreductase acting on NADH or NADPH (3); Enzyme classification > EC_1 oxidoreductases > EC_1.8 oxidoreductase acting on sulfur group of donor (3)

Enzyme classification > EC_1 oxidoreductases > EC_1.14 oxidoreductase acting on paired donor with incorporation or reduction of molecular oxygen, continued:
LOC123154981, LOC123187176, LOC123116688, LOC123049127, LOC123117763, LOC123078619, LOC123184261, LOC123055466, LOC123130912, LOC123140785, LOC123116254, LOC123154839, LOC123126055, LOC123180276, LOC123124347, LOC123167697, LOC123129439, LOC123089853, LOC123089805, LOC123071811, LOC123180591, LOC123119618, TraesCS6B03G0532400, LOC123099140, LOC123122081,
LOC123059347, LOC123085135, LOC123136289, LOC123087415, LOC123107025, LOC123125230, LOC123039889, LOC123081066, TraesCS2A03G0009700, LOC123057762, LOC123152418, TraesCS2D03G1088200, TraesCS6D03G0383800, LOC123131262, LOC123099137, LOC123156437, LOC123041893, LOC123049853, LOC123038826, TraesCS3A03G0185000, LOC123042586, LOC123184424, LOC123050901, LOC123039817, LOC123066554,
LOC123060389, LOC123142105, LOC123069345, LOC123088510, LOC123115195, LOC123072301, LOC123120982, LOC123111152, LOC123091261, TraesCS7D03G1016800, LOC123176249, LOC123125562, LOC123101970, LOC123131290, LOC123144019, LOC123101684, LOC123040965, LOC123108503, LOC123073988, LOC123070179, LOC123155681, LOC123172675, LOC123055363, LOC123156609, TraesCS3A03G1124400,
LOC123164106, LOC123055235, LOC123040822, LOC123184473, LOC123140834, LOC123039825, LOC123048466, LOC123184294, LOC123101507, LOC123083352, LOC123040925, LOC123116480, LOC123123925, LOC123143892, LOC123107717, LOC123132557, LOC123101637, LOC123059456, LOC123065454, LOC123167092, LOC123151522, TraesCS4A03G1030800, LOC123129897, LOC123184498, LOC123048138,
LOC123099300, LOC123080620, LOC123060068, LOC123116428, LOC123041873, TraesCS7A03G0521900, LOC123042294, LOC123156826, LOC123122282, LOC123048251, LOC123141321, LOC123106610, TraesCS5B03G0744000, LOC123065647, LOC123062492, LOC123117534, LOC123043031, LOC123186863, LOC123123981, LOC123059668, LOC123048465, TraesCS5A03G0770900, TraesCS3D03G1179000, LOC123082972, LOC123117452,
TraesCS3A03G0885900, LOC123177272, LOC123128800, LOC123080967, LOC123068188, LOC123177542, LOC123133827, TraesCS5B03G0168300, LOC123064363, LOC123098975, LOC123129321, LOC123186250, LOC123168725, LOC123038902, LOC123048250, LOC123129689, LOC123186759, LOC123183079, LOC123040163, LOC123041763, LOC123181974, LOC123065026, LOC123190030, TraesCS4D03G0472300, LOC123102128,
LOC123075325, LOC123111257, LOC123176807, LOC123054609, LOC123043138, LOC123067750, LOC123106274, LOC123120813, LOC123080996, TraesCS2B03G0069200, LOC123042665, LOC123130559, LOC123120534, TraesCS3B03G1203900, LOC123177158, LOC123184287, LOC123159210, TraesCS7D03G0055900, TraesCS4B03G0011500, LOC123164147, LOC123077859, LOC123141640, LOC123099301, LOC123057709, LOC123131604,
LOC123133943, LOC123172265, LOC123143790, TraesCS2A03G0008200, LOC123117238, LOC123150566, LOC123077058, LOC123041119, LOC123113095, LOC123108597, LOC123154418, LOC123074021, LOC123074997, LOC123142741, TraesCS2B03G0067800, LOC123057904, LOC123048327, TraesCS2B03G0068600, LOC123083391, LOC123048452, LOC123106106, LOC123048432, LOC123050405, TraesCS5A03G0704600, LOC123185742,
LOC123166058, LOC123117056, LOC123082514, LOC123043179, LOC123055245, LOC123157243, TraesCSU03G0297000, LOC123172360, LOC123093733, LOC123039995, LOC123172275, LOC123100698, LOC123182861, LOC123038753, LOC123049723, LOC123184497, LOC123162515, LOC123189559, LOC123076117, TraesCS1A03G0630000, LOC123107134, LOC123093945, LOC123169304, LOC123122283, LOC123122614,
TraesCS5B03G1308400, LOC123098204, LOC123039839, LOC123170541, LOC123117015, LOC123170071, LOC123066775, LOC123086247, LOC123103744, LOC123063080, LOC123187291, TraesCS2B03G0069000, LOC123048257, LOC123049354, LOC123117905, LOC123117907, LOC123058977, LOC123057335, LOC123113391, LOC123093735, LOC123061545, TraesCS2B03G1223800, LOC123176022, LOC123079811, LOC123057115,
LOC123181703, LOC123171438, LOC123041758, LOC123039925, LOC123133123, LOC123048258, LOC123116592, TraesCS6B03G0440700, LOC123163078, LOC123039921, TraesCS3B03G0170500, LOC123166406, LOC123058162, LOC123063594, LOC123074072, LOC123185949, LOC123095418, TraesCS2B03G0076400, LOC123082787, LOC123185352, LOC123040006, LOC123148942, LOC123119308, LOC123069301, LOC123121645,
LOC123180396, LOC123049521, LOC123074910, LOC123141861, LOC123152904, LOC123170481, LOC123177003, LOC123163900, LOC123144701, LOC123056137, LOC123112109, LOC123143299, LOC123062333, TraesCSU03G0109400, LOC123087882, LOC123174063, LOC123144313, TraesCS2B03G0987700, LOC123100321, LOC123067012, TraesCS5B03G0705800, LOC123186387, LOC123154237, TraesCS5A03G1263100, TraesCS5D03G0543300,
LOC123088332, LOC123144887, TraesCS7A03G0329900, LOC123135170, LOC123115298, LOC123167262, TraesCS3B03G0069700, LOC123158689, LOC123151194, LOC123159305, TraesCS2D03G1192100, LOC123055228, TraesCS7D03G0625300, LOC123048214, LOC123100236, LOC123112108, LOC123039848, LOC123061542, LOC123040332, LOC123129970, LOC123172183, LOC123126267, LOC123181289, LOC123048441, LOC123099144,
LOC123052153, LOC123048141, LOC123060777, LOC123152737, LOC123184786, LOC123049724, LOC123098203, TraesCS7D03G1138400, LOC123050053, LOC123181976, TraesCS2D03G0522100, LOC123056699, LOC123138995, LOC123048889, LOC123047413, LOC123125275, LOC123043052, TraesCS2B03G0214200, LOC123134414, LOC123152419, LOC123136587, LOC123161843, LOC123048231, LOC123142439, LOC123137545,
LOC123040427, LOC123152476, TraesCS2B03G0023900, LOC123153410, LOC543123, LOC123074846, LOC123104507, LOC123171581, LOC123117048, LOC123107251, LOC123039935, LOC123136862, LOC123040049, TraesCS2B03G0066600, LOC123163731, LOC123124679, LOC123134472, LOC123048940, LOC123130243, LOC123056654, LOC123130493, LOC123165262, LOC123127233, LOC123039939, LOC123160274,
LOC123045097, LOC123107326, LOC123075233, LOC123156436, LOC123110235, LOC123051157, LOC123132386, LOC123050821, LOC123077496, TraesCS6A03G0285600, LOC123131037, LOC123068925, LOC123130450, LOC123055461, LOC123089797, TraesCS2B03G0047100, LOC123083585, LOC123040883, LOC123064916, LOC123116634, TraesCS6D03G0326900, LOC123168233, LOC123039860, LOC123048104, LOC123089709,
LOC123048131, LOC123115087, LOC123116947, LOC123159671, LOC123113931, LOC123124681, LOC123123991, LOC123116711, LOC123184280, LOC123184283, LOC123108602, LOC123074160, LOC123148431, LOC123065954, LOC123159412, LOC123189488, LOC123113480, LOC123083517, LOC123043051, TraesCS4D03G0767200, LOC123091150, TraesCS3A03G0132400, LOC123102294, LOC123065020, TraesCS5D03G1168300,
TraesCS7A03G1225400, LOC123160917, LOC123042371, TraesCS2B03G1485500, LOC123170048, LOC123057817, LOC123083311, LOC123044272, LOC123184245, LOC123191435, LOC123153430, LOC123152517, LOC123075056, LOC123113392, LOC123186319, LOC123170325, LOC123079469, LOC123083156, LOC123107860, LOC123058949, LOC123141380, LOC123161124, LOC123048123, LOC123122270, LOC123083092,
LOC123141739, LOC123133708, LOC123105103, LOC123087495, LOC123087411, LOC123142961, LOC123133082, LOC123040011, LOC123104523, LOC123087759, LOC123057853, LOC123123469, LOC123050055, TraesCS2B03G0073400, LOC123176507, LOC123085810, LOC123154461, LOC123049861, LOC123185264, TraesCS6D03G0241700, LOC123146873, LOC123159043, LOC123125586, LOC123099141, LOC123168801,
LOC123043108, LOC123186531, LOC123066910, TraesCS3B03G0891400, LOC123081845, LOC123153135, LOC123139823, LOC123159122, LOC123177123, TraesCS6A03G0026700, LOC123049722, LOC123062419, LOC123148149, LOC123110301, LOC123143335, TraesCSU03G0479300, LOC123186110, LOC123166011, LOC123146900, LOC123130936, LOC123048252, TraesCS3D03G0904800, TraesCS1D03G0791500, LOC123088049, LOC123124063,
LOC123168936, LOC123048112, LOC123150485, LOC123111960, LOC123060779, TraesCS7A03G1377200, LOC123071099, LOC123161035, LOC123046924, TraesCS2A03G0619100, LOC123145475, LOC123147624, LOC123191283, LOC123088671, LOC123117746, LOC123039990, LOC123065453, LOC123119475, LOC123135140, LOC123135401, TraesCS7D03G0088100, TraesCS3D03G0813000, LOC123126305, LOC123104516, LOC123100629,
LOC123172279, LOC123047267, LOC123092927, LOC123120658, LOC123102417, TraesCS2B03G1517200, LOC123038792, LOC123043063, LOC123167635, LOC123172855, LOC123151559, LOC123185913, LOC123185622, TraesCS7A03G1266800, LOC123141319, TraesCS3A03G0985900, TraesCS2B03G0066700, LOC123169575, LOC123185814, LOC123167659, TraesCS7B03G0638400, LOC123141393, LOC123050315, LOC123170079, LOC123067013,
LOC123184380, LOC123184499, LOC123048282, LOC123163842, LOC123055572, LOC123146897, LOC123085136, LOC123047311, LOC123134497, LOC123103743, LOC123125613, LOC123115597, LOC123143897, TraesCS2B03G0022900, LOC123121640, LOC123168775, LOC123158594, LOC123149290, LOC123067043, LOC123048140, LOC123049849, LOC123075572, LOC123148943, LOC123116051, LOC123181506,
LOC123132394, LOC123170540, LOC123126525, LOC123074552, LOC123141751, LOC123170554, LOC123124055, TraesCS2D03G0045000, LOC123156126, LOC123130856, LOC123172244, LOC123169565, LOC123048472, LOC123134062, LOC123040200, LOC123109316, LOC123147543, LOC123131410, LOC123044071, LOC123133565, LOC123103075, TraesCS2D03G0068100, LOC123157937, LOC123186427, LOC123059005,
TraesCS7A03G0637600, LOC123091365, LOC123170539, LOC123172875, LOC123125873, LOC123051700, LOC123130543, LOC123088682, LOC123092596, TraesCS1D03G0043200, LOC123130245, TraesCS7A03G1268800, LOC123074553, TraesCS6A03G0248600, LOC123071979, LOC123042852, LOC123147834, LOC123107890, TraesCS2D03G0055500, LOC123040031, LOC123141190, LOC123184293, LOC123124610, TraesCS3A03G0685800, LOC123120674,
LOC123167716, LOC123076122, LOC123080144, LOC123117891, LOC123045717, LOC123077226, LOC123131263, LOC123100014, LOC123152412, LOC123090390, TraesCS6D03G0710100, LOC123054595, LOC123152452, TraesCS3B03G0227700, LOC123172198, LOC123176437, LOC123081640, TraesCS2B03G0013300, LOC123082393, LOC123117768, LOC123043291, LOC123057818, LOC123056098, LOC123166592, TraesCS5D03G0904400,
LOC123094155, LOC123175953, TraesCS5A03G0705400, TraesCS7D03G1262500, LOC123184233, LOC123175968, LOC123039853, LOC123041765, LOC123170499, LOC123057857, TraesCS5B03G0744400, LOC123155557, LOC123040336, LOC123112801, LOC123043055, TraesCS2D03G0006100, LOC123110086, LOC123075413, LOC123094107, LOC123055061, LOC123172866, TraesCS2D03G1217400, LOC123133080, LOC123169234, LOC123170382,
LOC123119085, LOC123107324, LOC123125276, LOC123142943, LOC123115528, LOC123113182, LOC123040002, LOC123169810, LOC123184172, LOC123038966, LOC123134931, TraesCS2B03G1120400, LOC123132379, LOC123064510, LOC123166640, LOC123181367, LOC123141330, TraesCS3B03G1224600, LOC123138936, TraesCS4A03G0771800, LOC123184934, LOC123039869, LOC123072925, LOC123152195, LOC123043835,
LOC123151557, LOC123055487, LOC123141391, LOC123075768, LOC123187060, TraesCS7D03G0065000, TraesCS2D03G1095500, LOC123130787, LOC123090241, LOC123116687, LOC123139552, LOC123124066, LOC123076116, LOC123117747, LOC123095841, TraesCS2B03G0022400, LOC123108573, LOC123041762, TraesCS5A03G1052300, LOC123083327, TraesCS2B03G0066200, LOC123084101, TraesCS7A03G1074800, LOC123185705, LOC123131296,
LOC123166754, LOC123122911, TraesCS1A03G1079100, TraesCSU03G0329000, LOC123079393, LOC123162252, LOC123151154, LOC123094291, TraesCS2B03G0010700, LOC123048233, TraesCS4A03G0883800, LOC123085450, LOC123110087, LOC123117765, TraesCS6A03G0285500, LOC123191568, TraesCS6B03G0566500, TraesCS1D03G0591300, LOC123039864, LOC123099560, LOC123136870, LOC123132448, TraesCS1D03G0638000, LOC123110085, LOC123074169,
LOC123057906, LOC123064365, LOC123083367, LOC123184262, LOC123169838, LOC123134044, TraesCS2D03G0011600, LOC123053676, LOC123040122, LOC123105205, LOC123095576, TraesCS2A03G0153300, LOC123150489, LOC123130448, LOC123088051, LOC123176612, LOC123098901, LOC123130560, LOC123040882, LOC123072611, LOC123072801, LOC123162785, LOC123167166, TraesCS2A03G1092200, LOC123125828,
LOC123158869, LOC123125086, TraesCS1A03G0823100, LOC123114482, LOC123090503, LOC123097902, LOC123089420, LOC123085025, LOC123169255, LOC123084616, LOC123159866, LOC123043107, LOC123184496, LOC123040325, LOC123154933, TraesCS5D03G1123700, LOC123146082, LOC123088444, LOC123083482, LOC123181288, LOC123125084, LOC123042604, LOC123190921, LOC123166395, LOC123086377,
LOC123095176, LOC123183287, LOC123133918, LOC123158045, LOC123184203, LOC123058658, LOC123052983, LOC123074029, LOC123165043, LOC123122913, LOC123186746, LOC123042758, LOC123136382, TraesCS3D03G0804700, LOC123159273, LOC123182723, LOC123148857, LOC123108572, TraesCS2B03G0067400, LOC123102298, LOC123161472, LOC123181362, LOC123090504, LOC123071020, LOC123124998,
LOC123074347, LOC123039980, LOC123052693, LOC123134932, TraesCS5A03G0870600, LOC123048248, TraesCS2A03G1139000, LOC123094051, LOC123180710, LOC123040299, LOC123058804, LOC123072304, LOC123042099, LOC123111939, LOC123175670, LOC123101969, LOC123039922, LOC123170477, TraesCS6B03G1148300, LOC123117329, LOC123138601, LOC123047230, LOC123086579, LOC123048956, LOC123163000,
TraesCS3D03G1047900, LOC123098061, LOC123139319, LOC123048137, LOC123117046, LOC123048430, TraesCS3B03G1305600, LOC123054866, LOC123048941, LOC123181898, LOC123185102, TraesCS2A03G1228500, LOC123073690, TraesCS3A03G0188400, LOC123130564, LOC123141116, LOC123163762, LOC123167887, LOC123140713, LOC123038752, LOC123043010, LOC123131833, LOC123169552, LOC123047294, LOC123064861,
LOC123042463, TraesCS2D03G1279400, TraesCS5A03G0146900, LOC123168390, LOC123139307, LOC123048407, LOC123050912, LOC123157095, LOC123092461, LOC123137335, LOC123048234, TraesCS6B03G0143500, LOC123191324, TraesCS2B03G0023000, LOC123119542, LOC123186579, LOC123167474, LOC123185819, LOC123050952, LOC123145987, TraesCS6B03G0909200, TraesCS4A03G0187400, LOC123079641, LOC123167270, LOC123177313,
LOC123169731, LOC123064868, TraesCS2D03G0030000, LOC123126026, LOC123181975, LOC123149291, LOC123191138, LOC123146035, LOC123157708, LOC123095434, LOC123159224, LOC123172210, LOC123040037

Enzyme classification > EC_1 oxidoreductases > EC_1.17 oxidoreductase acting on CH or CH2 group (8):
LOC543428, LOC123145246, LOC123137944, LOC123165559, LOC123089963, LOC123150759, LOC123125525, LOC123099310

Enzyme classification > EC_1 oxidoreductases > EC_1.18 oxidoreductase acting on iron-sulfur protein as donor (6):
LOC123052867 LOC123105301 LOC123113569 LOC123123096 LOC123188755 TraesCS2B03G0698400

Enzyme classification > EC_1 oxidoreductases > EC_1.2 oxidoreductase acting on aldehyde or oxo group of donor (17):
LOC123046171, LOC123054052, LOC123064730, LOC123086691, LOC123091307, LOC123096283, LOC123102835, LOC123111064, LOC123120057, LOC123127862, LOC123137778, LOC123137781, LOC123138130, LOC123144959, LOC123144961, LOC123165673, LOC123189943

Enzyme classification > EC_1 oxidoreductases > EC_1.3 oxidoreductase acting on CH-CH group of donor (133):
LOC123040357, LOC123040504, LOC123041432, LOC123043182, LOC123043427, LOC123043537, LOC123043538, LOC123043539, LOC123043540, LOC123045043, LOC123045556, LOC123045855, LOC123048487, LOC123048489, LOC123049417, LOC123051402, LOC123051404, LOC123051405, LOC123051611, LOC123052308, LOC123053397, LOC123053728, LOC123056965, LOC123060243, LOC123065241,
LOC123066736, LOC123068166, LOC123074378, LOC123077248, LOC123080079, LOC123082236, LOC123084089, LOC123089582, LOC123091998, LOC123093930, LOC123094353, LOC123094528, LOC123099161, LOC123100616, LOC123102605, LOC123103353, LOC123103362, LOC123103371, LOC123103979, LOC123103980, LOC123106009, LOC123106124, LOC123107425, LOC123107426, LOC123110792,
LOC123112222, LOC123112223, LOC123112723, LOC123112724, LOC123119786, LOC123121740, LOC123121741, LOC123122202, LOC123122203, LOC123127925, LOC123128126, LOC123128879, LOC123128880, LOC123129935, LOC123132361, LOC123133138, LOC123134346, LOC123136413, LOC123137710, LOC123137921, LOC123138374, LOC123139404, LOC123139409, LOC123140085, LOC123140714,
LOC123143922, LOC123145016, LOC123145218, LOC123145623, LOC123146022, LOC123146023, LOC123149684, LOC123150809, LOC123152176, LOC123153478, LOC123154222, LOC123155957, LOC123155966, LOC123159429, LOC123159917, LOC123161155, LOC123161730, LOC123162145, LOC123162278, LOC123162279, LOC123162285, LOC123162296, LOC123162300, LOC123163913, LOC123163921,
LOC123167296, LOC123167905, LOC123167950, LOC123168985, LOC123169715, LOC123182113, LOC123184505, LOC123185388, LOC123185398, LOC123185409, LOC123186999, LOC123187253, LOC123187358, LOC123187543, LOC123189305, LOC123189607, TraesCS1B03G0038400, TraesCS2B03G0240200, TraesCS2D03G0055100, TraesCS2D03G0574500, TraesCS2D03G1201100, TraesCS3A03G0374600, TraesCS3B03G0007600, TraesCS3B03G0235600, TraesCS4A03G0472600,
TraesCS7A03G0410400, TraesCS7B03G0213400, TraesCS7D03G0171800, TraesCS7D03G0396100, TraesCS7D03G0396300, TraesCS7D03G0396500, TraesCS7D03G0475400, TraesCSU03G0391300

Enzyme classification > EC_1 oxidoreductases > EC_1.4 oxidoreductase acting on CH-NH2 group of donor (9):
LOC123053625 LOC123130639 LOC123045745 LOC123137560 LOC123134174 LOC123144910 LOC123127805 LOC123144681 LOC123189518

Enzyme classification > EC_1 oxidoreductases > EC_1.6 oxidoreductase acting on NADH or NADPH (3):
LOC123060537, LOC123069096, LOC123077615

Enzyme classification > EC_1 oxidoreductases > EC_1.8 oxidoreductase acting on sulfur group of donor (3):
LOC123158909, LOC123166110, LOC123152686
